EMBL GEMs bacterium MS4: Transport
Organism: bacterium MS4
86 reactions and 117 genes.
The model file names no subsystems; reactions are grouped by the subsystem or pathway that their identifiers have in BiGG, VMH, KEGG or MetaCyc, so a group may be only a fragment of its pathway.

reaction | equation | compartment | EC | gene rule | PMID
2HXMPt6: 2  hydroxymethyl phenol transport inout via proton symport | H+ [extracellular space] + 2 Hydroxymethyl phenol [extracellular space] <-> H+ [cytosol] + 2 Hydroxymethyl phenol [cytosol] | several | - | - | -
2PGLYCt6: 2 Phosphoglycolate transport inout via proton symport | H+ [extracellular space] + 2-Phosphoglycolate [extracellular space] <-> 2-Phosphoglycolate [cytosol] + H+ [cytosol] | several | - | - | -
4HTHRtex: 4-hydroxy-L-threonine transport | 4-Hydroxy-L-threonine [extracellular space] <-> 4-Hydroxy-L-threonine [periplasm] | several | - | WP_081928339.1 | -
5MTRt2: 5 Methylthio D ribose transport inout via proton symport | 5-Methylthio-D-ribose [extracellular space] + H+ [extracellular space] <-> 5-Methylthio-D-ribose [cytosol] + H+ [cytosol] | several | - | - | -
6PGCt6: 6 Phospho D gluconate transport inout via proton symport | H+ [extracellular space] + 6-Phospho-D-gluconate [extracellular space] <-> 6-Phospho-D-gluconate [cytosol] + H+ [cytosol] | several | - | - | -
ABZtex: 4 aminobenzoate extracellular to cytosol | 4-Aminobenzoate [extracellular space] <-> 4-Aminobenzoate [cytosol] | several | - | - | -
ACGApts: N-Acetyl-D-glucosamine transport via PEP:Pyr PTS | Phosphoenolpyruvate [cytosol] + N-Acetyl-D-glucosamine [extracellular space] -> N-Acetyl-D-glucosamine 6-phosphate [cytosol] + Pyruvate [cytosol] | several | - | (WP_038321960.1 and WP_038322477.1 and WP_038323133.1) or (WP_038322477.1 and WP_038323133.1 and WP_038325453.1) | -
ALAabc: L-alanine transport via ABC system | ATP [cytosol] + H2O [cytosol] + L-Alanine [extracellular space] -> ADP [cytosol] + L-Alanine [cytosol] + H+ [cytosol] + Phosphate [cytosol] | several | - | WP_038323628.1 and WP_038323629.1 and WP_038323630.1 and WP_042081655.1 and WP_042081724.1 | -
ARBt2r: L-arabinose transport via proton symport | L-Arabinose [extracellular space] + H+ [extracellular space] <-> L-Arabinose [cytosol] + H+ [cytosol] | several | - | - | -
ARBTpts: Arbutin transport via PEPPyr PTS | Phosphoenolpyruvate [cytosol] + Arbutin [extracellular space] -> Arbutin 6-phosphate [cytosol] + Pyruvate [cytosol] | several | - | WP_038322477.1 and WP_038325453.1 and WP_038326066.1 | -
BALAt2r: Beta Alanine transport in via proton symport | Beta-Alanine [extracellular space] + H+ [extracellular space] -> Beta-Alanine [cytosol] + H+ [cytosol] | several | - | WP_038324558.1 | -
CA2abc1: Calcium efflux  via ABC system | ATP [cytosol] + Calcium [cytosol] + H2O [cytosol] -> ADP [cytosol] + H+ [cytosol] + Phosphate [cytosol] + Calcium [extracellular space] | several | 3.6.3, 3.6.3.8 | WP_038325480.1 | -
CD2abc1: Cadmium transport out via ABC system | ATP [cytosol] + Cadmium [cytosol] + H2O [cytosol] -> ADP [cytosol] + H+ [cytosol] + Phosphate [cytosol] + Cadmium [extracellular space] | several | 3.6.3.46 | WP_038322765.1 or WP_038325152.1 | -
CHLabc: Choline transport via ABC system | ATP [cytosol] + H2O [cytosol] + Choline [extracellular space] -> ADP [cytosol] + Choline [cytosol] + H+ [cytosol] + Phosphate [cytosol] | several | - | WP_038322319.1 and WP_038322320.1 and WP_038322321.1 and WP_038322322.1 | -
CITt12: Citrate transport in via Ni complex | Citrate [extracellular space] + H+ [extracellular space] + Nickel [extracellular space] -> Citrate [cytosol] + H+ [cytosol] + Nickel [cytosol] | several | - | - | -
COabc: Cobalt transport via ABC system | ATP [cytosol] + H2O [cytosol] + Co2+ [extracellular space] -> ADP [cytosol] + Co2+ [cytosol] + H+ [cytosol] + Phosphate [cytosol] | several | - | (WP_038322534.1 and WP_038322536.1 and WP_038322540.1) or (WP_038322574.1 and WP_038322576.1 and WP_042081452.1) | -
CRO4t3: Chromate transport out via proton antiport | H+ [extracellular space] + Chromate [cytosol] -> H+ [cytosol] + Chromate [extracellular space] | several | - | - | -
Cut1: Copper export via ATPase | ATP [cytosol] + Cu2+ [cytosol] + H2O [cytosol] -> ADP [cytosol] + H+ [cytosol] + Phosphate [cytosol] + Cu2+ [extracellular space] | several | 3.6.3.4 | WP_038324929.1 | -
CYSTabc: L cystine transport via ABC system | ATP [cytosol] + H2O [cytosol] + L-Cystathionine [extracellular space] -> ADP [cytosol] + L-Cystathionine [cytosol] + H+ [cytosol] + Phosphate [cytosol] | several | - | - | -
DALAt2r: D-alanine transport via proton symport | D-Alanine [extracellular space] + H+ [extracellular space] <-> D-Alanine [cytosol] + H+ [cytosol] | several | - | WP_038325819.1 | -
DIPEPabc15: Dipeptide transport via ABC system  cgly | ATP [cytosol] + H2O [cytosol] + Cys-Gly [extracellular space] -> ADP [cytosol] + Cys-Gly [cytosol] + H+ [cytosol] + Phosphate [cytosol] | several | - | WP_038322234.1 and WP_038322235.1 and WP_038323125.1 and WP_081928217.1 | -
DSERt2: D-serine transport via proton symport | H+ [extracellular space] + D-Serine [extracellular space] <-> H+ [cytosol] + D-Serine [cytosol] | several | - | WP_038325819.1 | -
DXYLUDtex: 1-deoxy-d-xyluose transport | 1-deoxy-D-xylulose [extracellular space] <-> 1-deoxy-D-xylulose [periplasm] | several | - | WP_081928339.1 | -
FE2abc: Iron (II) transport via ABC system | ATP [cytosol] + H2O [cytosol] + Fe2+ [extracellular space] -> ADP [cytosol] + Fe2+ [cytosol] + H+ [cytosol] + Phosphate [cytosol] | several | - | WP_038323465.1 or WP_038323993.1 or (WP_038323463.1 and WP_038325395.1) or (WP_038323580.1 and WP_038325394.1) | -
FRUpts: D-fructose transport via PEP:Pyr PTS | Phosphoenolpyruvate [cytosol] + D-Fructose [extracellular space] -> D-Fructose 1-phosphate [cytosol] + Pyruvate [cytosol] | several | - | WP_038325661.1 or WP_042082202.1 or (WP_038322477.1 and WP_038325453.1 and WP_042082202.1) or (WP_038321960.1 and WP_038322477.1 and WP_038325659.1 and WP_038326085.1) | -
FUMt2r: Fumarate reversible transport via symport | Fumarate [extracellular space] + H+ [extracellular space] <-> Fumarate [cytosol] + H+ [cytosol] | several | - | WP_081928155.1 | -
GALabc: D-galactose transport via ABC system | ATP [cytosol] + H2O [cytosol] + D-Galactose [extracellular space] -> ADP [cytosol] + D-Galactose [cytosol] + H+ [cytosol] + Phosphate [cytosol] | several | 3.6.3.17 | WP_038322063.1 or (WP_038322062.1 and WP_038322063.1 and WP_038322246.1) | -
GALCTNt2r: D-galactonate transport via proton symport, reversible | D-Galactonate [extracellular space] + H+ [extracellular space] <-> D-Galactonate [cytosol] + H+ [cytosol] | several | - | - | -
GALCTRt2: Galactarate transport in via proton symport | H+ [extracellular space] + D Galactarate [extracellular space] -> H+ [cytosol] + D Galactarate [cytosol] | several | - | - | -
GALTpts: Galactitol transport via PEP:Pyr PTS | Phosphoenolpyruvate [cytosol] + Galactitol [extracellular space] -> Galactitol 1-phosphate [cytosol] + Pyruvate [cytosol] | several | - | WP_038322773.1 and WP_038322775.1 and WP_038322777.1 | -
GAMpts: D-glucosamine transport via PEP:Pyr PTS | Phosphoenolpyruvate [cytosol] + D-Glucosamine [extracellular space] -> D-Glucosamine 6-phosphate [cytosol] + Pyruvate [cytosol] | several | - | WP_038321960.1 and WP_038322477.1 and WP_038323384.1 and WP_038323386.1 and WP_038323885.1 | -
GLCabc: D-glucose transport via ABC system | ATP [cytosol] + H2O [cytosol] + D-Glucose [extracellular space] -> ADP [cytosol] + D-Glucose [cytosol] + H+ [cytosol] + Phosphate [cytosol] | several | 3.6.3.17 | WP_038324879.1 and WP_038325330.1 and WP_038325331.1 | -
GLCNt2ir: D gluconate transport via proton symport | H+ [extracellular space] + D Gluconate [extracellular space] -> H+ [cytosol] + D Gluconate [cytosol] | several | - | - | -
GLCpts: D-glucose transport via PEP:Pyr PTS | Phosphoenolpyruvate [cytosol] + D-Glucose [extracellular space] -> D-Glucose 6-phosphate [cytosol] + Pyruvate [cytosol] | several | - | (WP_038322192.1 and WP_038323131.1 and WP_042082004.1) or (WP_038322477.1 and WP_038325453.1 and WP_042082004.1) or (WP_038321960.1 and WP_038322477.1 and WP_038323384.1 and WP_038323386.1 and WP_038323885.1) | -
GLNabc: L-glutamine transport via ABC system | ATP [cytosol] + H2O [cytosol] + L-Glutamine [extracellular space] -> ADP [cytosol] + L-Glutamine [cytosol] + H+ [cytosol] + Phosphate [cytosol] | several | 3.6.3.21 | (WP_038323400.1 and WP_038325384.1 and WP_038325711.1) or (WP_038323403.1 and WP_038325114.1 and WP_038325709.1) or (WP_038325259.1 and WP_038325260.1 and WP_038325261.1 and WP_038325262.1) | -
GLUabc: L-glutamate transport via ABC system | ATP [cytosol] + H2O [cytosol] + L-Glutamate [extracellular space] -> ADP [cytosol] + L-Glutamate [cytosol] + H+ [cytosol] + Phosphate [cytosol] | several | 3.6.3.21 | WP_038325709.1 and WP_081928264.1 | -
GLUt2r: L glutamate transport via proton symport  reversible | L-Glutamate [extracellular space] + H+ [extracellular space] <-> L-Glutamate [cytosol] + H+ [cytosol] | several | - | WP_081928155.1 | -
GLUCAN2abc: Glucan transport via ATP transporter | ATP [cytosol] + H2O [cytosol] + Beta-1,3/1,4-glucan (Barley, n=6, Glc beta1->3,4 Glc) [extracellular space] -> ADP [cytosol] + H+ [cytosol] + Phosphate [cytosol] + Beta-1,3/1,4-glucan (Barley, n=6, Glc beta1->3,4 Glc) [cytosol] | several | - | - | -
GLUCANabc: Glucan transport via ATP transporter | ATP [cytosol] + H2O [cytosol] + Beta-1,3/1,4-glucan (Barley, n=4, Glc beta1->3,4 Glc) [extracellular space] -> ADP [cytosol] + H+ [cytosol] + Phosphate [cytosol] + Beta-1,3/1,4-glucan (Barley, n=4, Glc beta1->3,4 Glc) [cytosol] | several | - | - | -
GLYBabc: Glycine betaine transport via ABC system | ATP [cytosol] + H2O [cytosol] + Glycine betaine [extracellular space] -> ADP [cytosol] + Glycine betaine [cytosol] + H+ [cytosol] + Phosphate [cytosol] | several | - | WP_038322319.1 and WP_038322320.1 and WP_038322321.1 and WP_038322322.1 | -
GLYBt2r: Glycine betaine transport via proton symport, reversible | Glycine betaine [extracellular space] + H+ [extracellular space] <-> Glycine betaine [cytosol] + H+ [cytosol] | several | - | - | -
GLYC3Pabc: Sn-Glycerol 3-phosphate transport via ABC system | ATP [cytosol] + H2O [cytosol] + Glycerol 3-phosphate [extracellular space] -> ADP [cytosol] + Glycerol 3-phosphate [cytosol] + H+ [cytosol] + Phosphate [cytosol] | several | 3.6.3.20 | WP_038325565.1 and WP_038325566.1 and WP_038325568.1 | -
GLYCt1: Glycerol transport via uniport (facilitated diffusion) | Glycerol [extracellular space] -> Glycerol [cytosol] | several | - | WP_038325973.1 | -
HDCAt2pp: Hexadecanoate transport via proton symport | H+ [periplasm] + Hexadecanoate (n-C16:0) [periplasm] -> H+ [cytosol] + Hexadecanoate (n-C16:0) [cytosol] | several | - | - | -
HISt2r: L histidine reversible transport via proton symport | H+ [extracellular space] + L-Histidine [extracellular space] <-> H+ [cytosol] + L-Histidine [cytosol] | several | - | WP_038324558.1 | -
HQNt6: Hydroquinone transport inout via proton symport | H+ [extracellular space] + Hydroquinone [extracellular space] <-> H+ [cytosol] + Hydroquinone [cytosol] | several | - | - | -
ILEabc: L-isoleucine transport via ABC system | ATP [cytosol] + H2O [cytosol] + L-Isoleucine [extracellular space] -> ADP [cytosol] + H+ [cytosol] + L-Isoleucine [cytosol] + Phosphate [cytosol] | several | - | WP_038323628.1 and WP_038323629.1 and WP_038323630.1 and WP_042081655.1 and WP_042081724.1 | -
ILEt2r: L isoleucine reversible transport via proton symport | H+ [extracellular space] + L-Isoleucine [extracellular space] <-> H+ [cytosol] + L-Isoleucine [cytosol] | several | - | WP_038323304.1 and WP_038323305.1 | -
LEUabc: L-leucine transport via ABC system | ATP [cytosol] + H2O [cytosol] + L-Leucine [extracellular space] -> ADP [cytosol] + H+ [cytosol] + L-Leucine [cytosol] + Phosphate [cytosol] | several | - | WP_038323628.1 and WP_038323629.1 and WP_038323630.1 and WP_042081655.1 and WP_042081724.1 | -
LEUt2r: L leucine reversible transport via proton symport | H+ [extracellular space] + L-Leucine [extracellular space] <-> H+ [cytosol] + L-Leucine [cytosol] | several | - | WP_038323304.1 and WP_038323305.1 | -
LMN2abc: Laminoribiose transport via ABC-transporter | ATP [cytosol] + H2O [cytosol] + Laminaribiose [extracellular space] -> ADP [cytosol] + H+ [cytosol] + Phosphate [cytosol] + Laminaribiose [cytosol] | several | - | - | -
MALt2r: L malate reversible transport via proton symport | H+ [extracellular space] + L-Malate [extracellular space] <-> H+ [cytosol] + L-Malate [cytosol] | several | - | WP_081928155.1 | -
MALTabc: Maltose transport via ABC system | ATP [cytosol] + H2O [cytosol] + Maltose [extracellular space] -> ADP [cytosol] + H+ [cytosol] + Maltose [cytosol] + Phosphate [cytosol] | several | 3.6.3.19 | WP_038324879.1 and WP_038325330.1 and WP_038325331.1 | -
MALTHPabc | ATP [cytosol] + H2O [cytosol] + Maltoheptaose [extracellular space] -> ADP [cytosol] + H+ [cytosol] + Maltoheptaose [cytosol] + Phosphate [cytosol] | several | - | WP_038324879.1 and WP_038325330.1 and WP_038325331.1 | -
MANpts: D-mannose transport via PEP:Pyr PTS | Phosphoenolpyruvate [cytosol] + D-Mannose [extracellular space] -> D-Mannose 6-phosphate [cytosol] + Pyruvate [cytosol] | several | - | WP_038325659.1 or (WP_038322477.1 and WP_038325453.1 and WP_042082202.1) or (WP_038321960.1 and WP_038322477.1 and WP_038323384.1 and WP_038323386.1 and WP_038323885.1) | -
METabc: L-methionine transport via ABC system | ATP [cytosol] + H2O [cytosol] + L-Methionine [extracellular space] -> ADP [cytosol] + H+ [cytosol] + L-Methionine [cytosol] + Phosphate [cytosol] | several | - | WP_038324778.1 and WP_038324779.1 and WP_038324781.1 | -
MG2abc: Magnesium transport via ABC system | ATP [cytosol] + H2O [cytosol] + Magnesium [extracellular space] -> ADP [cytosol] + H+ [cytosol] + Magnesium [cytosol] + Phosphate [cytosol] | several | 3.6.3.2 | WP_038323337.1 | -
MGt5: Magnesium transport in/out via permease (no H+) | Magnesium [extracellular space] -> Magnesium [cytosol] | several | - | WP_081928303.1 | -
MNt2: Manganese transport in via proton symport | H+ [extracellular space] + Mn2+ [extracellular space] -> H+ [cytosol] + Mn2+ [cytosol] | several | - | WP_038325396.1 | -
MSO3abc: Methanesulfonate transport via ABC system | ATP [cytosol] + H2O [cytosol] + Methanesulfonate [extracellular space] -> ADP [cytosol] + H+ [cytosol] + Methanesulfonate [cytosol] + Phosphate [cytosol] | several | - | WP_038323052.1 and WP_038325574.1 and WP_081928209.1 | -
OAO5t3pp: O-antigen unit (O5) translocase | H+ [periplasm] + Undecaprenyl diphosphate galactose-rhamnose-mannose-abequose-acetyl [cytosol] -> H+ [cytosol] + Undecaprenyl diphosphate galactose-rhamnose-mannose-abequose-acetyl [periplasm] | several | - | - | -
OAO5t3ex: O-antigen unit (O5) translocase | Undecaprenyl diphosphate galactose-rhamnose-mannose-abequose-acetyl [periplasm] -> Undecaprenyl diphosphate galactose-rhamnose-mannose-abequose-acetyl [extracellular space] | several | - | - | -
OCDCAt2pp: Octadecanoate transport via proton symport | H+ [periplasm] + Octadecanoate (n-C18:0) [periplasm] -> H+ [cytosol] + Octadecanoate (n-C18:0) [cytosol] | several | - | - | -
PHEt2r: L phenylalanine reversible transport via proton symport | H+ [extracellular space] + L-Phenylalanine [extracellular space] <-> H+ [cytosol] + L-Phenylalanine [cytosol] | several | - | WP_038324558.1 | -
PIabc: Phosphate transport via ABC system | ATP [cytosol] + H2O [cytosol] + Phosphate [extracellular space] -> ADP [cytosol] + H+ [cytosol] + 2 Phosphate [cytosol] | several | 3.6.3.27 | WP_038323411.1 or (WP_038323407.1 and WP_038323408.1 and WP_038323410.1 and WP_038323411.1) | -
PROabc: L-proline transport via ABC system | ATP [cytosol] + H2O [cytosol] + L-Proline [extracellular space] -> ADP [cytosol] + H+ [cytosol] + Phosphate [cytosol] + L-Proline [cytosol] | several | - | WP_038322319.1 and WP_038322320.1 and WP_038322321.1 and WP_038322322.1 | -
RAFFINt2: Raffinose transport in via proton symport | H+ [extracellular space] + Raffinose [extracellular space] -> H+ [cytosol] + Raffinose [cytosol] | several | - | - | -
RIBFLVt2: Riboflavin transport in via proton symport | H+ [extracellular space] + Riboflavin [extracellular space] -> H+ [cytosol] + Riboflavin [cytosol] | several | - | WP_038323938.1 | -
RNF: Ferredoxin:NAD oxidoreductase ( 2 protons traslocation) | 3 H+ [cytosol] + NAD+ [cytosol] + Ferredoxin (reduced form 4:2) [cytosol] -> NADH [cytosol] + 2 H+ [extracellular space] + Ferredoxin (oxidized form 4:2) [cytosol] | several | - | WP_038324787.1 and WP_038324788.1 and WP_038324789.1 and WP_038324790.1 and WP_038324791.1 and WP_052010635.1 | -
SALCpts: Salicin transport via PEP:Pyr PTS | Phosphoenolpyruvate [cytosol] + Salicin [extracellular space] -> Pyruvate [cytosol] + Salicin 6-phosphate [cytosol] | several | - | WP_038322477.1 and WP_038325453.1 and WP_038326066.1 | -
St: Sulfur diffusion | Sulfur [extracellular space] <-> Sulfur [cytosol] | several | - | none (spontaneous) | -
SUCpts: Sucrose transport via PEP:Pyr PTS | Phosphoenolpyruvate [cytosol] + Sucrose [extracellular space] -> Pyruvate [cytosol] + Sucrose 6-phosphate [cytosol] | several | - | WP_038322477.1 and WP_038325453.1 and WP_038325864.1 | -
SULabc: Sulfate transport via ABC system | ATP [cytosol] + H2O [cytosol] + Sulfate [extracellular space] -> ADP [cytosol] + H+ [cytosol] + Phosphate [cytosol] + Sulfate [cytosol] | several | 3.6.3.25 | WP_038322163.1 | -
TAURabc: Taurine transport via ABC system | ATP [cytosol] + H2O [cytosol] + Taurine [extracellular space] -> ADP [cytosol] + H+ [cytosol] + Phosphate [cytosol] + Taurine [cytosol] | several | 3.6.3.36 | (WP_038323052.1 and WP_038325574.1 and WP_081928209.1) or (WP_038324485.1 and WP_052010565.1 and WP_081928267.1) | -
TREabc: Trehalose  transport via ABC system | ATP [cytosol] + H2O [cytosol] + Trehalose [extracellular space] -> ADP [cytosol] + H+ [cytosol] + Phosphate [cytosol] + Trehalose [cytosol] | several | - | WP_038324879.1 and WP_038325330.1 and WP_038325331.1 | -
TRPt2r: L tryptophan reversible transport via proton symport | H+ [extracellular space] + L-Tryptophan [extracellular space] <-> H+ [cytosol] + L-Tryptophan [cytosol] | several | - | WP_038324558.1 | -
TYRt2r: L tyrosine reversible transport via proton symport | H+ [extracellular space] + L-Tyrosine [extracellular space] <-> H+ [cytosol] + L-Tyrosine [cytosol] | several | - | WP_038324558.1 | -
URAt2: Uracil transport in via proton symport | H+ [extracellular space] + Uracil [extracellular space] -> H+ [cytosol] + Uracil [cytosol] | several | - | WP_038326186.1 | -
VALabc: L-valine transport via ABC system | ATP [cytosol] + H2O [cytosol] + L-Valine [extracellular space] -> ADP [cytosol] + H+ [cytosol] + Phosphate [cytosol] + L-Valine [cytosol] | several | - | WP_038323628.1 and WP_038323629.1 and WP_038323630.1 and WP_042081655.1 and WP_042081724.1 | -
VALt2r: L valine reversible transport via proton symport | H+ [extracellular space] + L-Valine [extracellular space] <-> H+ [cytosol] + L-Valine [cytosol] | several | - | WP_038323304.1 and WP_038323305.1 | -
XYL3abc: Xylotriose ABC transport | ATP [cytosol] + H2O [cytosol] + Xylotriose [extracellular space] -> ADP [cytosol] + H+ [cytosol] + Phosphate [cytosol] + Xylotriose [cytosol] | several | - | - | -
XYLabc: D-xylose transport via ABC system | ATP [cytosol] + H2O [cytosol] + D-Xylose [extracellular space] -> ADP [cytosol] + H+ [cytosol] + Phosphate [cytosol] + D-Xylose [cytosol] | several | - | (WP_038322176.1 and WP_038322283.1 and WP_038325224.1) or (WP_038324879.1 and WP_038325330.1 and WP_038325331.1) or (WP_038325808.1 and WP_042082237.1 and WP_081928183.1) | -
XYLBabc: Xylobiose ABC transport | ATP [cytosol] + H2O [cytosol] + Xylobiose [extracellular space] -> ADP [cytosol] + H+ [cytosol] + Phosphate [cytosol] + Xylobiose [cytosol] | several | - | - | -
ZNabc: Zinc transport via ABC system | ATP [cytosol] + H2O [cytosol] + Zinc [extracellular space] -> ADP [cytosol] + H+ [cytosol] + Phosphate [cytosol] + Zinc [cytosol] | several | 3.6.3.5 | WP_038325699.1 and WP_038325700.1 and WP_038325701.1 | -
RIBabc: D-ribose transport via ABC system | ATP [cytosol] + H2O [cytosol] + D-Ribose [extracellular space] -> ADP [cytosol] + H+ [cytosol] + Phosphate [cytosol] + D-Ribose [cytosol] | several | 3.6.3.17 | (WP_038324879.1 and WP_038325330.1 and WP_038325331.1) or (WP_038323469.1 and WP_038323472.1 and WP_038325226.1 and WP_081928129.1) or (WP_038326010.1 and WP_038326011.1 and WP_038326012.1 and WP_038326475.1) | -
RIBabc1: D ribose transport out via ABC system | ATP [cytosol] + H2O [cytosol] + D-Ribose [cytosol] -> ADP [cytosol] + H+ [cytosol] + Phosphate [cytosol] + D-Ribose [extracellular space] | several | - | WP_038323469.1 and WP_038323472.1 and WP_038325226.1 and WP_081928129.1 | -

Genes: WP_081928339.1, WP_038321960.1, WP_038322477.1, WP_038323133.1, WP_038325453.1, WP_038323628.1, WP_038323629.1, WP_038323630.1, WP_042081655.1, WP_042081724.1, WP_038326066.1, WP_038324558.1, WP_038325480.1, WP_038322765.1, WP_038325152.1, WP_038322319.1, WP_038322320.1, WP_038322321.1, WP_038322322.1, WP_038322534.1, WP_038322536.1, WP_038322540.1, WP_038322574.1, WP_038322576.1, WP_042081452.1, WP_038324929.1, WP_038325819.1, WP_038322234.1, WP_038322235.1, WP_038323125.1, WP_081928217.1, WP_038323465.1, WP_038323993.1, WP_038323463.1, WP_038325395.1, WP_038323580.1, WP_038325394.1, WP_038325661.1, WP_042082202.1, WP_038325659.1, WP_038326085.1, WP_081928155.1, WP_038322063.1, WP_038322062.1, WP_038322246.1, WP_038322773.1, WP_038322775.1, WP_038322777.1, WP_038323384.1, WP_038323386.1, WP_038323885.1, WP_038324879.1, WP_038325330.1, WP_038325331.1, WP_038322192.1, WP_038323131.1, WP_042082004.1, WP_038323400.1, WP_038325384.1, WP_038325711.1, WP_038323403.1, WP_038325114.1, WP_038325709.1, WP_038325259.1, WP_038325260.1, WP_038325261.1, WP_038325262.1, WP_081928264.1, WP_038325565.1, WP_038325566.1, WP_038325568.1, WP_038325973.1, WP_038323304.1, WP_038323305.1, WP_038324778.1, WP_038324779.1, WP_038324781.1, WP_038323337.1, WP_081928303.1, WP_038325396.1, WP_038323052.1, WP_038325574.1, WP_081928209.1, WP_038323411.1, WP_038323407.1, WP_038323408.1, WP_038323410.1, WP_038323469.1, WP_038323472.1, WP_038325226.1, WP_081928129.1, WP_038326010.1, WP_038326011.1, WP_038326012.1, WP_038326475.1, WP_038323938.1, WP_038324787.1, WP_038324788.1, WP_038324789.1, WP_038324790.1, WP_038324791.1, WP_052010635.1, WP_038325864.1, WP_038322163.1, WP_038324485.1, WP_052010565.1, WP_081928267.1, WP_038326186.1, WP_038322176.1, WP_038322283.1, WP_038325224.1, WP_038325808.1, WP_042082237.1, WP_081928183.1, WP_038325699.1, WP_038325700.1, WP_038325701.1